L-valine degradation in Pseudomonas laurylsulfativorans

Class: Amino-acid degradation. Proteins placed by automatic annotation (unreviewed entries).

Member: 3-hydroxyisobutyrate dehydrogenase (EC 1.1.1.31). Genes: B0D71_30110 (A0A2S3VF83), B0D71_06235 (A0A2S3VRA7)
  3-hydroxy-2-methylpropanoate + NAD(+) = 2-methyl-3-oxopropanoate + NADH + H(+) [RHEA:17681]
